# Pyruvate metabolism - Shinella zoogloeoides
KEGG pathway szo00620
Organism: Shinella zoogloeoides (Prokaryotes > Bacteria > Alphaproteobacteria > Shinella)
The steps and any description are KEGG's general ones. This genome's genes are matched to them by orthology.
Class: Metabolism > Carbohydrate metabolism

## Pyruvate oxidation, pyruvate => acetyl-CoA (module M00307, complete in this genome)
1. Pyruvate + Thiamin diphosphate => 2-(alpha-Hydroxyethyl)thiamine diphosphate. Pyruvate + Thiamin diphosphate <=> 2-(alpha-Hydroxyethyl)thiamine diphosphate + CO2 (R00014, EC 1.2.4.1). Catalysed by pyruvate dehydrogenase E1 component subunit alpha: pdhA (K8M09_07660); pyruvate dehydrogenase E1 component subunit beta: K8M09_07665.
2. 2-(alpha-Hydroxyethyl)thiamine diphosphate + Enzyme N6-(lipoyl)lysine <=> [Dihydrolipoyllysine-residue acetyltransferase] S-acetyldihydrolipoyllysine + Thiamin diphosphate (R03270, EC 1.2.4.1). Catalysed by pyruvate dehydrogenase E1 component subunit alpha: pdhA; pyruvate dehydrogenase E1 component subunit beta: K8M09_07665.
3. [Dihydrolipoyllysine-residue acetyltransferase] S-acetyldihydrolipoyllysine <=> Acetyl-CoA + Enzyme N6-(dihydrolipoyl)lysine. Acetyl-CoA + Enzyme N6-(dihydrolipoyl)lysine <=> CoA + [Dihydrolipoyllysine-residue acetyltransferase] S-acetyldihydrolipoyllysine (R02569, EC 2.3.1.12). Catalysed by pyruvate dehydrogenase E2 component (dihydrolipoyllysine-residue acetyltransferase): K8M09_07670.
* Alternative to steps 1-3: Pyruvate => Acetyl-CoA. Pyruvate + CoA + NAD+ <=> Acetyl-CoA + CO2 + NADH + H+ (R00209, EC 1.2.1.104). Catalysed by pyruvate dehydrogenase E1 component subunit alpha: pdhA; pyruvate dehydrogenase E1 component subunit beta: K8M09_07665; dihydrolipoyl dehydrogenase: lpdA (K8M09_07680), lpdA (K8M09_15835); pyruvate dehydrogenase E2 component (dihydrolipoyllysine-residue acetyltransferase): K8M09_07670.
4. Enzyme N6-(dihydrolipoyl)lysine <=> Enzyme N6-(lipoyl)lysine. Enzyme N6-(dihydrolipoyl)lysine + NAD+ <=> Enzyme N6-(lipoyl)lysine + NADH + H+ (R07618, EC 1.8.1.4). Catalysed by dihydrolipoyl dehydrogenase: lpdA.

## Phosphate acetyltransferase-acetate kinase pathway, acetyl-CoA => acetate (module M00579, complete in this genome)
1. Acetyl-CoA <=> Acetyl phosphate. Acetyl-CoA + Orthophosphate <=> CoA + Acetyl phosphate (R00230, EC 2.3.1.8). Catalysed by phosphate acetyltransferase: K8M09_02765, pta (K8M09_12975).
2. Acetyl phosphate <=> Acetate. ATP + Acetate <=> ADP + Acetyl phosphate (R00315, EC 2.7.2.1). Catalysed by acetate kinase: K8M09_02770, K8M09_17995.

## CAM (Crassulacean acid metabolism), light (module M00169, complete in this genome)
1. (S)-Malate <=> Pyruvate + CO2. (S)-Malate + NADP+ <=> Pyruvate + CO2 + NADPH + H+ (R00216, EC 1.1.1.40). Catalysed by malate dehydrogenase (oxaloacetate-decarboxylating)(NADP+): K8M09_00120, K8M09_09095.
2. Pyruvate <=> Phosphoenolpyruvate. ATP + Pyruvate + Orthophosphate <=> AMP + Phosphoenolpyruvate + Diphosphate (R00206, EC 2.7.9.1). Catalysed by pyruvate, orthophosphate dikinase: ppdK (K8M09_03920).

## Further reactions
* Oxaloacetate <=> (S)-Malate. (S)-Malate + NAD+ <=> Oxaloacetate + NADH + H+ (R00342, EC 1.1.1.37). Catalysed by malate dehydrogenase: mdh (K8M09_15880).
* Phosphoenolpyruvate => Pyruvate. ATP + Pyruvate <=> ADP + Phosphoenolpyruvate (R00200, EC 2.7.1.40). Catalysed by pyruvate kinase: pyk (K8M09_13670).
* Acetate <=> Acetyl adenylate. ATP + Acetate <=> Diphosphate + Acetyl adenylate (R00316, EC 6.2.1.1). Catalysed by acetyl-CoA synthetase: K8M09_15685, acs (K8M09_17190).
* Acetyl adenylate <=> Acetyl-CoA. Acetyl adenylate + CoA <=> AMP + Acetyl-CoA (R00236, EC 6.2.1.1). Catalysed by acetyl-CoA synthetase: K8M09_15685, acs.
* Acetyl-CoA => Acetoacetyl-CoA. 2 Acetyl-CoA <=> CoA + Acetoacetyl-CoA (R00238, EC 2.3.1.9). Catalysed by acetyl-CoA C-acetyltransferase: K8M09_01105, K8M09_03645, K8M09_07280, K8M09_16115, K8M09_20650.
* Acetyl-CoA => (S)-Malate. (S)-Malate + CoA <=> Acetyl-CoA + H2O + Glyoxylate (R00472, EC 2.3.3.9). Catalysed by malate synthase: K8M09_17610.
* Pyruvate => Oxaloacetate. ATP + Pyruvate + HCO3- <=> ADP + Orthophosphate + Oxaloacetate (R00344, EC 6.4.1.1). Catalysed by pyruvate carboxylase: pyc (K8M09_16500).
* Acetyl-CoA => Malonyl-CoA. ATP + Acetyl-CoA + HCO3- <=> ADP + Orthophosphate + Malonyl-CoA (R00742, EC 6.4.1.2). Catalysed by acetyl-CoA carboxylase, biotin carboxylase subunit: accC (K8M09_06525), K8M09_14985; acetyl-CoA carboxylase carboxyl transferase subunit alpha: K8M09_15280; acetyl-CoA carboxylase carboxyl transferase subunit beta: accD (K8M09_17450); acetyl-CoA carboxylase biotin carboxyl carrier protein: accB (K8M09_06530), K8M09_14990; acetyl-CoA/propionyl-CoA/long-chain acyl-CoA carboxylase, biotin carboxylase, biotin carboxyl carrier protein: K8M09_19780.
* Acetyl-CoA <=> Acetate. Acetyl-CoA + Propanoate <=> Acetate + Propanoyl-CoA (R00928, EC 2.8.3.1). Catalysed by propionate CoA-transferase: K8M09_14320.
* Acetyl-CoA => alpha-Isopropylmalate. alpha-Isopropylmalate + CoA <=> Acetyl-CoA + 3-Methyl-2-oxobutanoic acid + H2O (R01213, EC 2.3.3.13). Catalysed by 2-isopropylmalate synthase: cimA (K8M09_05165), leuA (K8M09_11735).
* (R)-Lactate => Pyruvate. (R)-Lactate + 2 Ferricytochrome c <=> Pyruvate + 2 Ferrocytochrome c + 2 H+ (R00197, EC 1.1.2.4). Catalysed by D-lactate dehydrogenase (cytochrome): K8M09_10220.
* Oxaloacetate <=> Phosphoenolpyruvate. ATP + Oxaloacetate <=> ADP + Phosphoenolpyruvate + CO2 (R00341, EC 4.1.1.49). Catalysed by phosphoenolpyruvate carboxykinase (ATP): K8M09_17520.
* Phosphoenolpyruvate => Pyruvate. Nucleoside triphosphate + Pyruvate <=> NDP + Phosphoenolpyruvate (R02320, EC 2.7.1.40). Catalysed by pyruvate kinase: pyk.
* (S)-Malate <=> Fumarate. (S)-Malate <=> Fumarate + H2O (R01082, EC 4.2.1.2). Catalysed by fumarate hydratase, class II: fumC (K8M09_09165).
* (S)-Lactate => Pyruvate. (S)-Lactate + 2 Ferricytochrome c <=> Pyruvate + 2 Ferrocytochrome c + 2 H+ (R00196, EC 1.1.2.3). Catalysed by L-lactate dehydrogenase (cytochrome): K8M09_20450.
* Acetaldehyde <=> Acetate. Acetaldehyde + NAD+ + H2O <=> Acetate + NADH + H+ (R00710, EC 1.2.1.3). Catalysed by aldehyde dehydrogenase (NAD+): K8M09_20110.
* Acetaldehyde <=> Acetate. Acetaldehyde + NADP+ + H2O <=> Acetate + NADPH + H+ (R00711, EC 1.2.1.-). Catalysed by aldehyde dehydrogenase: K8M09_22695.
* Ethanol <=> Acetaldehyde. Ethanol + NAD+ <=> Acetaldehyde + NADH + H+ (R00754, EC 1.1.1.1). Catalysed by alcohol dehydrogenase: K8M09_04310; S-(hydroxymethyl)glutathione dehydrogenase / alcohol dehydrogenase: K8M09_08585, K8M09_22420; alcohol dehydrogenase, propanol-preferring: adhP (K8M09_02705), K8M09_04310.
* (R)-S-Lactoylglutathione => (R)-Lactate. (R)-S-Lactoylglutathione + H2O <=> Glutathione + (R)-Lactate (R01736, EC 3.1.2.6). Catalysed by hydroxyacylglutathione hydrolase: K8M09_11440, gloB (K8M09_15355).
* (R)-Lactaldehyde <=> Methylglyoxal. (R)-Lactaldehyde + NAD+ <=> Methylglyoxal + NADH + H+ (R02527, EC 1.1.1.79). Catalysed by glyoxylate/hydroxypyruvate reductase: K8M09_18475.
* (R)-S-Lactoylglutathione <=> Methylglyoxal. (R)-S-Lactoylglutathione <=> Glutathione + Methylglyoxal (R02530, EC 4.4.1.5). Catalysed by lactoylglutathione lyase: gloA (K8M09_07510), K8M09_20095.
* Ethanol <=> Acetaldehyde. Ethanol + 2 Ferricytochrome c <=> 2 Ferrocytochrome c + Acetaldehyde + 2 H+ (R05198, EC 1.1.2.8). Catalysed by alcohol dehydrogenase (cytochrome c): K8M09_22770.

## Compounds on the reference map, across all species
Pyruvate; Acetyl-CoA; Acetate; Oxaloacetate; Succinate; Formate; Thiamin diphosphate; Phosphoenolpyruvate; Malonyl-CoA; Acetaldehyde; Fumarate; (S)-Malate; (S)-Lactate; Acetyl phosphate; (R)-Lactate; Acetoacetyl-CoA; (S)-Lactaldehyde; Ethanol; Methylglyoxal; (R)-Lactaldehyde; (R)-2-Hydroxybutane-1,2,4-tricarboxylate; (R)-2-Ethylmalate; alpha-Isopropylmalate; Acetylenedicarboxylate; (R)-S-Lactoylglutathione; 2-Hydroxyethylenedicarboxylate; 2-(alpha-Hydroxyethyl)thiamine diphosphate; Acetyl adenylate; 2-Propylmalate; Enzyme N6-(lipoyl)lysine; Enzyme N6-(dihydrolipoyl)lysine; [Dihydrolipoyllysine-residue acetyltransferase] S-acetyldihydrolipoyllysine

## Modules complete in this genome
* Phosphate acetyltransferase-acetate kinase pathway, acetyl-CoA => acetate (M00579)
* Pyruvate oxidation, pyruvate => acetyl-CoA (M00307)
* CAM (Crassulacean acid metabolism), light (M00169)

## Related pathways
* Glycolysis / Gluconeogenesis; Citrate cycle (TCA cycle); Fatty acid biosynthesis; Alanine, aspartate and glutamate metabolism; Glycine, serine and threonine metabolism; Valine, leucine and isoleucine biosynthesis; Lysine biosynthesis; Glyoxylate and dicarboxylate metabolism; Propanoate metabolism; Butanoate metabolism; Nicotinate and nicotinamide metabolism
